Pathway: Selenocompound metabolism - Desulfosarcina alkanivorans
KEGG pathway dalk00450
Organism: Desulfosarcina alkanivorans (Prokaryotes > Bacteria > Thermodesulfobacteriota > Desulfosarcina)
Derived from the reference map by orthology, which does not show that the pathway is active here.
Only part of this genome's gene assignments is listed here.
Class: Metabolism > Metabolism of other amino acids

## Reactions
* Hydrogen selenide => Selenophosphoric acid. ATP + Hydrogen selenide + H2O <=> AMP + Selenophosphoric acid + Orthophosphate (R03595, EC 2.7.9.3). Catalysed by selenide, water dikinase: selD (DSCA_44000).
* L-Seryl-tRNA(Sec) + Selenophosphoric acid => L-Selenocysteinyl-tRNA(Sec). L-Seryl-tRNA(Sec) + Selenophosphoric acid <=> L-Selenocysteinyl-tRNA(Sec) + Orthophosphate (R08219, EC 2.9.1.1). Catalysed by L-seryl-tRNA(Ser) seleniumtransferase: selA (DSCA_61520).
* Selenate => Adenylyl selenate. ATP + Selenate <=> Diphosphate + Adenylyl selenate (R04929, EC 2.7.7.4). Catalysed by sulfate adenylyltransferase: sopT (DSCA_11680), sat (DSCA_34760).
* L-Selenocystathionine => Selenohomocysteine. L-Selenocystathionine + H2O <=> Selenohomocysteine + Ammonia + Pyruvate (R04941, EC 4.4.1.13). Catalysed by cysteine-S-conjugate beta-lyase: DSCA_47360.
* Selenohomocysteine => L-Selenomethionine. Selenohomocysteine + 5-Methyltetrahydropteroyltri-L-glutamate <=> L-Selenomethionine + Tetrahydropteroyltri-L-glutamate (R09365, EC 2.1.1.13). Catalysed by 5-methyltetrahydrofolate--homocysteine methyltransferase: DSCA_48660, DSCA_50520.
* L-Selenomethionine => Methaneselenol. L-Selenomethionine + H2O <=> Methaneselenol + Ammonia + 2-Oxobutanoate (R04770, EC 4.4.1.11). Catalysed by methionine-gamma-lyase: DSCA_14200.
* L-Selenomethionine => Selenomethionyl-tRNA(Met). ATP + L-Selenomethionine + tRNA(Met) <=> AMP + Diphosphate + Selenomethionyl-tRNA(Met) (R04773, EC 6.1.1.10). Catalysed by methionyl-tRNA synthetase: metG (DSCA_59410).
* Selenite => Hydrogen selenide. Hydrogen selenide + 3 NADP+ + 3 H2O <=> Selenite + 3 NADPH + 5 H+ (R03596, EC 1.8.1.9). Catalysed by thioredoxin reductase (NADPH): DSCA_28260, DSCA_33220.
* Methylselenic acid => Methaneselenol. 2 NADPH + 2 H+ + Methylselenic acid <=> 2 NADP+ + 2 H2O + Methaneselenol (R09372, EC 1.8.1.9). Catalysed by thioredoxin reductase (NADPH): DSCA_28260, DSCA_33220.
